Pentose and glucuronate interconversions in Leishmania infantum JPCM5
Subsystem of Path2Models BMID000000141435, a genome-scale metabolic model of Leishmania infantum JPCM5. It holds 6 reactions and 6 genes.
The model assigns no subsystems; reactions are grouped by the KEGG pathway of their KEGG reaction, so a group may be only a fragment of its pathway. Arrows are two-way because the pipeline did not curate directions.

1. D-Ribulose-5-phosphate 3-epimerase, EC 5.1.3.1
   D-xylulose 5-phosphate(2-) <=> D-ribulose 5-phosphate(2-)  (intracellular)
   Genes: LINJ_33_1660 or LINJ_35_3730

2. ATP:D-ribulose 5-phosphotransferase, EC 2.7.1.16, 2.7.1.47
   H(+) + D-ribulose 5-phosphate(2-) + ADP <=> ATP + D-Ribulose  (intracellular)
   Genes: LINJ_36_0060

3. ATP:L-ribulose 5-phosphotransferase, EC 2.7.1.16
   H(+) + ADP + L-ribulose 5-phosphate(2-) <=> L-Ribulose + ATP  (intracellular)
   Genes: LINJ_36_0060

4. ATP:D-xylulose 5-phosphotransferase, EC 2.7.1.17
   H(+) + D-xylulose 5-phosphate(2-) + ADP <=> ATP + D-Xylulose  (intracellular)
   Genes: LINJ_36_0280

5. UTP:alpha-D-glucose-1-phosphate uridylyltransferase, EC 2.7.7.9
   H(+) + diphosphate(3-) + UDP-D-glucose(2-) <=> H(+) + UTP (3-) + alpha-D-glucose 1-phosphate(2-)  (intracellular)
   Genes: LINJ_18_0990

6. 2,5-dioxopentanoate:NADP+ 5-oxidoreductase, EC 1.2.1.-, 1.2.1.26, 1.2.1.3
   H2O + NADP(+) + 2,5-dioxopentanoate <=> 2 H(+) + 2-oxoglutarate + NADPH  (intracellular)
   Genes: ALDH2